Organism: Citrus clementina
Source: MapMan bin assignment (PLAZA 5.0)

TRNA (2):
LOC18042512, Ciclev10006706m.g

RRNA methylation (1):
- LOC18054647 (ribosomal RNA small subunit methyltransferase H)

C-to-U editing (73):
Ciclev10001357m.g, Ciclev10017484m.g, LOC18031538, LOC18032543, LOC18032573, LOC18032745, LOC18032796, LOC18032797, LOC18032856, LOC18032988, LOC18033029, LOC18033412, LOC18033933, LOC18035020, LOC18035642, LOC18035842, LOC18035976, LOC18036185, LOC18036367, LOC18036662, LOC18036682, LOC18037385, LOC18037758, LOC18037894, LOC18038720,
LOC18039335, LOC18039621, LOC18039800, LOC18040056, LOC18040357, LOC18040398, LOC18040459, LOC18040710, LOC18040787, LOC18041045, LOC18041880, LOC18042987, LOC18043167, LOC18043200, LOC18043630, LOC18043823, LOC18043831, LOC18044037, LOC18044449, LOC18044930, LOC18045168, LOC18046017, LOC18046167, LOC18046398, LOC18047642,
LOC18047743, LOC18049317, LOC18049338, LOC18049725, LOC18050430, LOC18051470, LOC18051586, LOC18051647, LOC18052114, LOC18052195, LOC18052742, LOC18053735, LOC18053891, LOC18054521, LOC18054571, LOC18054577, LOC18054933, LOC18055578, LOC18055616, LOC18055623, LOC18055691, LOC18055694, LOC18056056

A-to-I editing (1):
- LOC18043243 (tRNA(adenine(34)) deaminase, chloroplastic)

MapMan bin: RNA processing > organelle machinery > RNA modification
Identifier: 16.11.3
Parent bin: RNA processing > organelle machinery
Child terms with annotated genes: RNA processing > organelle machinery > RNA modification > tRNA modification (2); RNA processing > organelle machinery > RNA modification > rRNA methylation (1); RNA processing > organelle machinery > RNA modification > C-to-U RNA editing (73); RNA processing > organelle machinery > RNA modification > A-to-I RNA editing (1)
